# Aminoacyl-tRNA biosynthesis - Xanthomonas campestris pv. campestris ATCC 33913
KEGG pathway xcc00970
Organism: Xanthomonas campestris pv. campestris ATCC 33913 (Prokaryotes > Bacteria > other Gammaproteobacteria > Xanthomonas)
The steps and any description are KEGG's general ones. This genome's genes are matched to them by orthology.
Class: Genetic Information Processing > Translation

## Reactions
L-Tyrosine => L-Tyrosyl-tRNA(Tyr). ATP + L-Tyrosine + tRNA(Tyr) <=> AMP + Diphosphate + L-Tyrosyl-tRNA(Tyr) (R02918, EC 6.1.1.1). Catalysed by tyrosyl-tRNA synthetase: tyrS (XCC3841).
L-Alanine => L-Alanyl-tRNA. ATP + L-Alanine + tRNA(Ala) <=> AMP + Diphosphate + L-Alanyl-tRNA (R03038, EC 6.1.1.7). Catalysed by alanyl-tRNA synthetase: alaS (XCC1724).
L-Arginine => L-Arginyl-tRNA(Arg). ATP + L-Arginine + tRNA(Arg) <=> AMP + Diphosphate + L-Arginyl-tRNA(Arg) (R03646, EC 6.1.1.19). Catalysed by arginyl-tRNA synthetase: argS (XCC3861).
L-Asparagine => L-Asparaginyl-tRNA(Asn). ATP + L-Asparagine + tRNA(Asn) <=> AMP + Diphosphate + L-Asparaginyl-tRNA(Asn) (R03648, EC 6.1.1.22). Catalysed by asparaginyl-tRNA synthetase: asnS (XCC1561).
L-Asparaginyl-tRNA(Asn) => L-Aspartyl-tRNA(Asn). L-Asparaginyl-tRNA(Asn) + L-Glutamate + Orthophosphate + ADP <=> L-Aspartyl-tRNA(Asn) + L-Glutamine + ATP + H2O (R04212, EC 6.3.5.6). Catalysed by aspartyl-tRNA(Asn)/glutamyl-tRNA(Gln) amidotransferase subunit A: gatA (XCC0292).
L-Cysteine => L-Cysteinyl-tRNA(Cys). ATP + L-Cysteine + tRNA(Cys) <=> AMP + Diphosphate + L-Cysteinyl-tRNA(Cys) (R03650, EC 6.1.1.16). Catalysed by cysteinyl-tRNA synthetase: cysS (XCC2251).
L-Glutamine => Glutaminyl-tRNA. ATP + L-Glutamine + tRNA(Gln) <=> AMP + Diphosphate + Glutaminyl-tRNA (R03652, EC 6.1.1.18). Catalysed by glutaminyl-tRNA synthetase: glnS (XCC0821).
Glutaminyl-tRNA => L-Glutamyl-tRNA(Gln). Glutaminyl-tRNA + L-Glutamate + Orthophosphate + ADP <=> L-Glutamyl-tRNA(Gln) + L-Glutamine + ATP + H2O (R03905, EC 6.3.5.7). Catalysed by aspartyl-tRNA(Asn)/glutamyl-tRNA(Gln) amidotransferase subunit A: gatA.
Glycine => Glycyl-tRNA(Gly). ATP + Glycine + tRNA(Gly) <=> AMP + Diphosphate + Glycyl-tRNA(Gly) (R03654, EC 6.1.1.14). Catalysed by glycyl-tRNA synthetase alpha chain: glyQ (XCC4087); glycyl-tRNA synthetase beta chain: glyS (XCC4086).
L-Histidine => L-Histidyl-tRNA(His). ATP + L-Histidine + tRNA(His) <=> AMP + Diphosphate + L-Histidyl-tRNA(His) (R03655, EC 6.1.1.21). Catalysed by histidyl-tRNA synthetase: hisS (XCC1806).
L-Isoleucine => L-Isoleucyl-tRNA(Ile). ATP + L-Isoleucine + tRNA(Ile) <=> AMP + Diphosphate + L-Isoleucyl-tRNA(Ile) (R03656, EC 6.1.1.5). Catalysed by isoleucyl-tRNA synthetase: ileS (XCC1155).
L-Leucine => L-Leucyl-tRNA. ATP + L-Leucine + tRNA(Leu) <=> AMP + Diphosphate + L-Leucyl-tRNA (R03657, EC 6.1.1.4). Catalysed by leucyl-tRNA synthetase: leuS (XCC2620).
L-Lysine => L-Lysyl-tRNA. ATP + L-Lysine + tRNA(Lys) <=> AMP + Diphosphate + L-Lysyl-tRNA (R03658, EC 6.1.1.6). Catalysed by lysyl-tRNA synthetase, class II: lysU (XCC1853).
L-Methionine => L-Methionyl-tRNA. ATP + L-Methionine + tRNA(Met) <=> AMP + Diphosphate + L-Methionyl-tRNA (R03659, EC 6.1.1.10). Catalysed by methionyl-tRNA synthetase: metS (XCC1339).
L-Methionyl-tRNA + 10-Formyltetrahydrofolate <=> Tetrahydrofolate + N-Formylmethionyl-tRNA (R03940, EC 2.1.2.9). Catalysed by methionyl-tRNA formyltransferase: fmt (XCC3748).
L-Phenylalanine => L-Phenylalanyl-tRNA(Phe). ATP + L-Phenylalanine + tRNA(Phe) <=> AMP + Diphosphate + L-Phenylalanyl-tRNA(Phe) (R03660, EC 6.1.1.20). Catalysed by phenylalanyl-tRNA synthetase alpha chain: pheS (XCC2459); phenylalanyl-tRNA synthetase beta chain: pheT (XCC2458).
L-Proline => L-Prolyl-tRNA(Pro). ATP + L-Proline + tRNA(Pro) <=> AMP + Diphosphate + L-Prolyl-tRNA(Pro) (R03661, EC 6.1.1.15). Catalysed by prolyl-tRNA synthetase: proS (XCC0639).
L-Serine => L-Seryl-tRNA(Ser). ATP + L-Serine + tRNA(Ser) <=> AMP + Diphosphate + L-Seryl-tRNA(Ser) (R03662, EC 6.1.1.11). Catalysed by seryl-tRNA synthetase: serS (XCC1594).
L-Threonine => L-Threonyl-tRNA(Thr). ATP + L-Threonine + tRNA(Thr) <=> AMP + Diphosphate + L-Threonyl-tRNA(Thr) (R03663, EC 6.1.1.3). Catalysed by threonyl-tRNA synthetase: thrS (XCC2463).
L-Tryptophan => L-Tryptophanyl-tRNA(Trp). ATP + L-Tryptophan + tRNA(Trp) <=> AMP + Diphosphate + L-Tryptophanyl-tRNA(Trp) (R03664, EC 6.1.1.2). Catalysed by tryptophanyl-tRNA synthetase: trpS (XCC3923).
L-Valine => L-Valyl-tRNA(Val). ATP + L-Valine + tRNA(Val) <=> AMP + Diphosphate + L-Valyl-tRNA(Val) (R03665, EC 6.1.1.9). Catalysed by valyl-tRNA synthetase: valS (XCC0646).
L-Aspartate => L-Aspartyl-tRNA(Asp). tRNA(Asp) + L-Aspartate + ATP <=> L-Aspartyl-tRNA(Asp) + Diphosphate + AMP (R05577, EC 6.1.1.12). Catalysed by aspartyl-tRNA synthetase: aspS (XCC3030).
L-Glutamate => L-Glutamyl-tRNA(Glu). tRNA(Glu) + L-Glutamate + ATP <=> L-Glutamyl-tRNA(Glu) + Diphosphate + AMP (R05578, EC 6.1.1.17). Catalysed by glutamyl-tRNA synthetase: gluS (XCC2686).
L-Serine => L-Seryl-tRNA(Sec). ATP + L-Serine + tRNA(Sec) <=> AMP + Diphosphate + L-Seryl-tRNA(Sec) (R08218, EC 6.1.1.11). Catalysed by seryl-tRNA synthetase: serS.

## Other genes on the map
XCC2146: tRNA-Ala [K14218]
XCC2148: tRNA-Ala [K14218]
XCC2310: tRNA-Ala [K14218]
XCC3839: tRNA-Ala [K14218]
XCC4151: tRNA-Ala [K14218]
XCC0391: tRNA-Arg [K14219]
XCC0970: tRNA-Arg [K14219]
XCC1732: tRNA-Arg [K14219]
XCC1733: tRNA-Arg [K14219]
XCC1792: tRNA-Arg [K14219]
XCC2487: tRNA-Asn [K14220]
XCC0980: tRNA-Asp [K14221]
XCC0981: tRNA-Asp [K14221]
XCC2112: tRNA-Cys [K14222]
XCC0478: tRNA-Gln [K14223]
XCC0872: tRNA-Gln [K14223]
XCC1765: tRNA-Glu [K14224]
XCC2147: tRNA-Glu [K14224]
XCC2149: tRNA-Glu [K14224]
XCC0878: tRNA-Gly [K14225]
XCC2111: tRNA-Gly [K14225]
XCC2113: tRNA-Gly [K14225]
XCC3147: tRNA-Gly [K14225]
XCC0971: tRNA-His [K14226]
XCC3838: tRNA-Ile [K14227]
XCC4150: tRNA-Ile [K14227]
XCC0973: tRNA-Leu [K14228]
XCC1403: tRNA-Leu [K14228]
XCC1516: tRNA-Leu [K14228]
XCC2091: tRNA-Leu [K14228]
XCC2151: tRNA-Leu [K14228]
XCC2529: tRNA-Leu [K14228]
XCC0972: tRNA-Lys [K14229]
XCC3013: tRNA-Lys [K14229]
XCC0479: tRNA-Met [K14230]
XCC2514: tRNA-Met [K14230]
XCC3734: tRNA-Met [K14230]
XCC2429: tRNA-Phe [K14231]
XCC0969: tRNA-Pro [K14232]
XCC2235: tRNA-Pro [K14232]
XCC2455: tRNA-Pro [K14232]
XCC0990: tRNA-Ser [K14233]
XCC1000: tRNA-Ser [K14233]
XCC1596: tRNA-Ser [K14233]
XCC1726: tRNA-Ser [K14233]
XCC0879: tRNA-Thr [K14234]
XCC1158: tRNA-Thr [K14234]
XCC3935: tRNA-Thr [K14234]
XCC0881: tRNA-Trp [K14235]
XCC0877: tRNA-Tyr [K14236]
XCC0979: tRNA-Val [K14237]
XCC1025: tRNA-Val [K14237]
XCC2484: tRNA-Val [K14237]
